One subsystem of EMBL GEMs Aeromonas simiae CIP 107798, a genome-scale metabolic model of Aeromonas simiae CIP 107798: 4 reactions and 6 genes.
The model file names no subsystems; reactions are grouped by the subsystem or pathway that their identifiers have in BiGG, VMH, KEGG or MetaCyc, so a group may be only a fragment of its pathway.

1. Methylglyoxal synthase, EC 4.2.3.3
   Dihydroxyacetone phosphate -> Methylglyoxal + Phosphate  (cytosol)
   Genes: WP_042046856.1 (can also be spontaneous)

2. Aldose reductase (methylglyoxal), EC 1.1.1.-
   H+ + Methylglyoxal + Nicotinamide adenine dinucleotide phosphate - reduced -> Acetol + Nicotinamide adenine dinucleotide phosphate  (cytosol)
   Genes: WP_042047356.1 or WP_042048365.1

3. Lactoylglutathione lyase, EC 4.4.1.5
   Reduced glutathione + Methylglyoxal -> (R)-S-Lactoylglutathione  (cytosol)
   Genes: WP_042046707.1 or WP_042048157.1

4. Hydroxyacylglutathione hydrolase, EC 3.1.2.6
   H2O + (R)-S-Lactoylglutathione -> Reduced glutathione + H+ + D-Lactate  (cytosol)
   Genes: WP_042044733.1

Subsystem: Methylglyoxal Metabolism